CDP-diacylglycerol biosynthesis in Spiroplasma kunkelii CR2-3x

Class: Phospholipid metabolism. Proteins placed by automatic annotation (unreviewed entries).

Sub-pathway: CDP-diacylglycerol from sn-glycerol 3-phosphate
Step 3 of 3: phosphatidate cytidylyltransferase (EC 2.7.7.41). Genes: cdsA (SKUN_001029, A0A0K2JH43)
  a 1,2-diacyl-sn-glycero-3-phosphate + CTP + H(+) = a CDP-1,2-diacyl-sn-glycerol + diphosphate [RHEA:16229]
